Organism: Cyanobacterium aponinum PCC 10605, genome GCF_000317675.1 (Cyanobacteriota); 6 of 11 orthologous groups of one pathway present.

- ThiC, 4-amino-2-methyl-5-hydroxymethylpyrimidine (HMP) synthase ThiC (COG0422; EC 4.1.99.17): CYAN10605_RS01395 (WP_015218154.1, 460 aa)
- ThiS, Sulfur carrier protein ThiS (COG2104): CYAN10605_RS03705 (WP_241212817.1, 72 aa)
- ThiE, Thiamine monophosphate synthase (COG0352; EC 2.5.1.3): CYAN10605_RS18590 (WP_015219873.1, 337 aa)
- ThiG, Thiazole synthase ThiGH, ThiG subunit (COG2022; EC 2.8.1.10): CYAN10605_RS19255 (WP_015218108.1, 649 aa)
- ThiH, 2-iminoacetate synthase ThiH (COG1060; EC 4.1.99.19): CYAN10605_RS05630 (WP_015218971.1, 368 aa), CYAN10605_RS13175 (WP_015220444.1, 314 aa)
- ThiL, Thiamine monophosphate kinase (COG0611; EC 2.7.4.16): CYAN10605_RS03110 (WP_015218485.1, 329 aa)
Not found in this genome: ThiD (COG0351), ThiI (COG0301), ThiM (COG2145), ThiN (COG1564), ThiR (COG1992)

Pathway or system: Thiamine biosynthesis.
